Thiamine metabolism - Terrisporobacter petrolearius
KEGG pathway tpet00730
Organism: Terrisporobacter petrolearius (Prokaryotes > Bacteria > Clostridia > Terrisporobacter)
Projected from a reference pathway through KEGG orthologs, so not all of it need apply to this organism.
Class: Metabolism > Metabolism of cofactors and vitamins

Thiamine salvage pathway, HMP/HET => TMP (module M00899, complete in this genome):
1) 5-(2-Hydroxyethyl)-4-methylthiazole => 4-Methyl-5-(2-phosphooxyethyl)thiazole. ATP + 5-(2-Hydroxyethyl)-4-methylthiazole <=> ADP + 4-Methyl-5-(2-phosphooxyethyl)thiazole (R04448, EC 2.7.1.50). Catalysed by hydroxyethylthiazole kinase: thiM (TPHSE_23540).
2) New starting compound: 4-Amino-5-hydroxymethyl-2-methylpyrimidine => 4-Amino-2-methyl-5-(phosphooxymethyl)pyrimidine. ATP + 4-Amino-5-hydroxymethyl-2-methylpyrimidine <=> ADP + 4-Amino-2-methyl-5-(phosphooxymethyl)pyrimidine (R03471, EC 2.7.1.49). Catalysed by hydroxymethylpyrimidine/phosphomethylpyrimidine kinase: thiD (TPHSE_23550).
3) 4-Amino-2-methyl-5-(phosphooxymethyl)pyrimidine => 4-Amino-5-hydroxymethyl-2-methylpyrimidine diphosphate. ATP + 4-Amino-2-methyl-5-(phosphooxymethyl)pyrimidine <=> ADP + 4-Amino-5-hydroxymethyl-2-methylpyrimidine diphosphate (R04509, EC 2.7.4.7). Catalysed by hydroxymethylpyrimidine/phosphomethylpyrimidine kinase: thiD.
4) 4-Amino-5-hydroxymethyl-2-methylpyrimidine diphosphate + 4-Methyl-5-(2-phosphooxyethyl)thiazole => Thiamin monophosphate. 4-Amino-5-hydroxymethyl-2-methylpyrimidine diphosphate + 4-Methyl-5-(2-phosphooxyethyl)thiazole <=> Diphosphate + Thiamin monophosphate (R03223, EC 2.5.1.3). Catalysed by thiamine-phosphate pyrophosphorylase: thiE_1 (TPHSE_08830), thiE_2 (TPHSE_23510).

Thiamine biosynthesis, prokaryotes, AIR (+ DXP/tyrosine) => TMP/TPP (module M00127, partly present):
1) Sulfur-carrier protein => Adenylyl-[sulfur-carrier protein]. Reaction R07459. No gene is listed for this step.
2) Adenylyl-[sulfur-carrier protein] => Thiocarboxy-[sulfur-carrier protein]. [Enzyme]-S-sulfanylcysteine + Adenylyl-[sulfur-carrier protein] + Reduced acceptor <=> AMP + Thiocarboxy-[sulfur-carrier protein] + [Enzyme]-cysteine + Acceptor (R07461, EC 2.8.1.4). Catalysed by tRNA uracil 4-sulfurtransferase: thiI (TPHSE_37070).
3) New starting compound: L-Tyrosine => Iminoglycine. L-Tyrosine + S-Adenosyl-L-methionine + Reduced acceptor <=> Iminoglycine + 4-Cresol + 5'-Deoxyadenosine + L-Methionine + Acceptor (R10246, EC 4.1.99.19). Catalysed by 2-iminoacetate synthase: mqnC (TPHSE_06900), thiH (TPHSE_08820).
4) 1-Deoxy-D-xylulose 5-phosphate + Iminoglycine + Thiocarboxy-[sulfur-carrier protein] => 2-[(2R,5Z)-2-Carboxy-4-methylthiazol-5(2H)-ylidene]ethyl phosphate. 1-Deoxy-D-xylulose 5-phosphate + Iminoglycine + Thiocarboxy-[sulfur-carrier protein] <=> 2-[(2R,5Z)-2-Carboxy-4-methylthiazol-5(2H)-ylidene]ethyl phosphate + Sulfur-carrier protein + 2 H2O (R10247, EC 2.8.1.10). Catalysed by thiazole synthase: thiG (TPHSE_08810).
5) 2-[(2R,5Z)-2-Carboxy-4-methylthiazol-5(2H)-ylidene]ethyl phosphate => 2-(2-Carboxy-4-methylthiazol-5-yl)ethyl phosphate. Reaction R09977. No gene is listed for this step.
6) New starting compound: Aminoimidazole ribotide => 4-Amino-2-methyl-5-(phosphooxymethyl)pyrimidine. Aminoimidazole ribotide + S-Adenosyl-L-methionine <=> 4-Amino-2-methyl-5-(phosphooxymethyl)pyrimidine + 5'-Deoxyadenosine + L-Methionine + Formate + CO (R03472, EC 4.1.99.17). Catalysed by phosphomethylpyrimidine synthase: thiC (TPHSE_31010).
7) 4-Amino-2-methyl-5-(phosphooxymethyl)pyrimidine => 4-Amino-5-hydroxymethyl-2-methylpyrimidine diphosphate. Reaction R04509 (thiD), as in step 3 of module M00899.
8) 4-Amino-5-hydroxymethyl-2-methylpyrimidine diphosphate + 2-(2-Carboxy-4-methylthiazol-5-yl)ethyl phosphate => Thiamin monophosphate. 4-Amino-5-hydroxymethyl-2-methylpyrimidine diphosphate + 2-(2-Carboxy-4-methylthiazol-5-yl)ethyl phosphate <=> Thiamin monophosphate + Diphosphate + CO2 (R10712, EC 2.5.1.3). Catalysed by thiamine-phosphate pyrophosphorylase: thiE_1, thiE_2.
9) Thiamin monophosphate => Thiamin diphosphate. Reaction R00617. No gene is listed for this step.

Further reactions:
  Thiamin monophosphate => Thiamine. Thiamin monophosphate + H2O <=> Thiamine + Orthophosphate (R02135, EC 3.1.3.100). Catalysed by ribosome biogenesis GTPase / thiamine phosphate phosphatase: rsgA (TPHSE_30150).
  Thiamine => Thiamin diphosphate. ATP + Thiamine <=> AMP + Thiamin diphosphate (R00619, EC 2.7.6.2). Catalysed by thiamine pyrophosphokinase: thiN (TPHSE_30130).
  Thiamin diphosphate => Thiamin monophosphate. Thiamin diphosphate + H2O <=> Thiamin monophosphate + Orthophosphate (R00615, EC 3.6.1.15, 3.6.1.-). Catalysed by nucleoside-triphosphatase: TPHSE_19700; ribosome biogenesis GTPase / thiamine phosphate phosphatase: rsgA.
  Thiamin diphosphate => Thiamin triphosphate. Thiamin diphosphate + ADP <=> Thiamin triphosphate + AMP (R11319, EC 2.7.4.3). Catalysed by adenylate kinase: adk (TPHSE_01400).
  Thiamine => 4-Amino-5-hydroxymethyl-2-methylpyrimidine + 5-(2-Hydroxyethyl)-4-methylthiazole. Thiamine + H2O <=> 4-Amino-5-hydroxymethyl-2-methylpyrimidine + 5-(2-Hydroxyethyl)-4-methylthiazole + H+ (R02133, EC 3.5.99.2). Catalysed by thiaminase (transcriptional activator TenA): tenA (TPHSE_23530).
  4-Amino-5-aminomethyl-2-methylpyrimidine => 4-Amino-5-hydroxymethyl-2-methylpyrimidine. 4-Amino-5-aminomethyl-2-methylpyrimidine + H2O <=> 4-Amino-5-hydroxymethyl-2-methylpyrimidine + Ammonia (R09993, EC 3.5.99.2). Catalysed by thiaminase (transcriptional activator TenA): tenA.
  D-Glyceraldehyde 3-phosphate + Pyruvate => 1-Deoxy-D-xylulose 5-phosphate. Pyruvate + D-Glyceraldehyde 3-phosphate <=> 1-Deoxy-D-xylulose 5-phosphate + CO2 (R05636, EC 2.2.1.7). Catalysed by 1-deoxy-D-xylulose-5-phosphate synthase: dxs_1 (TPHSE_27200), dxs_2 (TPHSE_29820).
  [Enzyme]-cysteine + L-Cysteine => [Enzyme]-S-sulfanylcysteine. [Enzyme]-cysteine + L-Cysteine <=> [Enzyme]-S-sulfanylcysteine + L-Alanine (R07460, EC 2.8.1.7). Catalysed by cysteine desulfurase: iscS_1 (TPHSE_28870), iscS_2 (TPHSE_37080).

Modules complete in this genome:
  Thiamine salvage pathway, HMP/HET => TMP (M00899)
